Organism: Muricoccus roseus. Proteins placed by automatic annotation (unreviewed entries).

Member: trehalose-phosphatase (EC 3.1.3.12). Genes: SAMN02745194_02856 (A0A1M6KD88)
  alpha,alpha-trehalose 6-phosphate + H2O = alpha,alpha-trehalose + phosphate [RHEA:23420]
Other members. Genes: SAMN02745194_03431 (A0A1M6MC99)

Pathway: trehalose biosynthesis (glycan biosynthesis) in Muricoccus roseus.
